# RNA biosynthesis > RNA polymerase II-dependent transcription > transcription co-activation > TAF module shared with SAGA/TFIId complexes > component TAF10

Organism: Physcomitrium patens
Source: MapMan bin assignment (MapMan store resource 542)

Genes assigned to this bin (1):
- pp3c6_16040v3.1

Identifier: 15.3.4.1.4
Parent bin: RNA biosynthesis > RNA polymerase II-dependent transcription > transcription co-activation > TAF module shared with SAGA/TFIId complexes
